Amino sugar and nucleotide sugar metabolism - Leptospira milleri
KEGG pathway lmil00520
Organism: Leptospira milleri (Prokaryotes > Bacteria > Spirochaetota > Leptospira)
Derived from the reference map by orthology, which does not show that the pathway is active here.
Only part of this genome's gene assignments is listed here.
Class: Metabolism > Glycan biosynthesis and metabolism

GDP-Man biosynthesis, Fru-6P => GDP-Man (module M01000, complete in this genome)
1) D-Fructose 6-phosphate <=> D-Mannose 6-phosphate. D-Mannose 6-phosphate <=> D-Fructose 6-phosphate (R00772, EC 5.3.1.8). Catalysed by mannose-6-phosphate isomerase: manA (AB3N58_14205).
2) D-Mannose 6-phosphate <=> D-Mannose 1-phosphate (R01818, EC 5.4.2.8). Catalysed by phosphomannomutase: glmM (AB3N58_02280).
3) D-Mannose 1-phosphate <=> GDP-mannose. Reaction R00885.

Further reactions
- D-Fructose 6-phosphate => D-Glucosamine 6-phosphate. L-Glutamine + D-Fructose 6-phosphate <=> L-Glutamate + D-Glucosamine 6-phosphate (R00768, EC 2.6.1.16). Catalysed by glutamine---fructose-6-phosphate transaminase (isomerizing): glmS (AB3N58_02285).
- UDP-N-acetyl-alpha-D-glucosamine => UDP-N-acetyl-3-(1-carboxyvinyl)-D-glucosamine. Phosphoenolpyruvate + UDP-N-acetyl-alpha-D-glucosamine <=> UDP-N-acetyl-3-(1-carboxyvinyl)-D-glucosamine + Orthophosphate (R00660, EC 2.5.1.7). Catalysed by UDP-N-acetylglucosamine 1-carboxyvinyltransferase: murA (AB3N58_04305).
- alpha-D-Glucose 6-phosphate <=> D-Glucose 1-phosphate. D-Glucose 1-phosphate <=> alpha-D-Glucose 6-phosphate (R00959, EC 5.4.2.2). Catalysed by phosphoglucomutase: AB3N58_10795.
- alpha-D-Galactose => alpha-D-Galactose 1-phosphate. ATP + alpha-D-Galactose <=> ADP + alpha-D-Galactose 1-phosphate (R01092, EC 2.7.1.6). Catalysed by galactokinase: galK (AB3N58_00335).
- Chitobiose => N-Acetyl-D-glucosamine. Chitobiose + H2O <=> 2 N-Acetyl-D-glucosamine (R00022, EC 3.2.1.52). Catalysed by beta-N-acetylhexosaminidase: AB3N58_04315.
- D-Glucose 1-phosphate <=> ADP-glucose. ATP + D-Glucose 1-phosphate <=> Diphosphate + ADP-glucose (R00948, EC 2.7.7.27). Catalysed by glucose-1-phosphate adenylyltransferase: AB3N58_08915.

Modules complete in this genome
- UDP-Glc biosynthesis, Glc => UDP-Glc (M00549)
- GDP-Man biosynthesis, Fru-6P => GDP-Man (M01000)
